Organism: Aspergillus tamarii. Proteins placed by automatic annotation (unreviewed entries).

Other members. Genes: BDV40DRAFT_37723 (A0A5N6UGT2), BDV40DRAFT_288237 (A0A5N6UVX1), BDV40DRAFT_296728 (A0A5N6V5W6), BDV40DRAFT_251252 (A0A5N6VDB8)

Pathway: oxidative phosphorylation (energy metabolism) in Aspergillus tamarii.
